Lipoprotein biosynthesis (N-acyl transfer) in BD1-7 clade bacterium

Class: Protein modification. Proteins placed by automatic annotation (unreviewed entries).

Member: apolipoprotein N-acyltransferase (EC 2.3.1.269). Genes: lnt_3 (OPDIPICF_01484, A0A5S9NUI5), lnt_2 (OPDIPICF_02920, A0A5S9QYM7)
  N-terminal S-1,2-diacyl-sn-glyceryl-L-cysteinyl-[lipoprotein] + a glycerophospholipid = N-acyl-S-1,2-diacyl-sn-glyceryl-L-cysteinyl-[lipoprotein] + a 2-acyl-sn-glycero-3-phospholipid + H(+) [RHEA:48228]
